Pathway: Exopolysaccharide biosynthesis - Deinococcus rubellus
KEGG pathway drb00543
Organism: Deinococcus rubellus (Prokaryotes > Bacteria > Deinococcota > Deinococcus)
Genes are placed on KEGG's reference pathway by orthology. The organism may not use every step.
Class: Metabolism > Glycan biosynthesis and metabolism

Extracellular polysaccharides or exopolysaccharides (EPS) are diverse macromolecules synthesized by microorganisms and secreted into the surrounding environment. Major parts of biofilms for bacterial communities are formed by exopolysaccharides, such as colonic acid, alginate, Psl polysaccharide, poly-N-acetyl-glucosamine and vibrio polysaccharide. Other examples of EPSs include amylovoran and stewartan in plant-pathogenic bacteria, as well as industrially used xanthan.

Genes:
  N0D28_08400: MBOAT family protein [K19294]
  N0D28_08395: hypothetical protein [K19295]
  N0D28_08405: alginate O-acetyltransferase AlgF [K19296]
